Exchange and demand reactions in Cryobacterium arcticum PAMC 27867
Subsystem of EMBL GEMs Cryobacterium arcticum PAMC 27867, a genome-scale metabolic model of Cryobacterium arcticum PAMC 27867. It holds 166 reactions.

Boundary reactions, extracellular space, both ways: (S)-Propane-1,2-diol; D-Glucose; H2O; 2-Dehydro-D-gluconate; H+; 2-Phosphoglycolate; L-alanine-D-glutamate-meso-2,6-diaminoheptanedioate; Chloride; 5-Methylthio-D-ribose; Dextrin; L-Arabinose; L Arabinitol; Acetoacetate; Acetaldehyde; N-Acetyl-D-glucosamine; Choline; N-Acetyl-D-mannosamine; Phosphate; Acetyl-cystine-bimane; Adenosine; Inosine; Ammonium; L-Malate; D-Alanyl-D-alanine; L-Asparagine; L-Cysteine; D-Alanine; L-Glutamine; L-Serine; L-Threonine; L-Arginine; Cys-Gly; Maltose; Amylose (n=300 repeat units, alpha-1,4-glc); N-Acetyl-D-glucosamine(anhydrous)N-Acetylmuramic acid; D Arabinose; Fe3+; Arbutin; L-Lysine; Ornithine; Arsenite; Arsenate; Potassium; L-Proline; Cellobiose; Methanol; Alpha Methyl D glucoside; Beta Methylglucoside; Bimane; Butanesulfonate; Butyrate (n-C4:0); Calcium; Choline sulfate; Citrate; Magnesium; Mn2+; Co2+; Zinc; Succinate; Formate; CO2; L-Carnitine; Cytosine; Cu2+; O2; L-Glutamate; Diacetyl; Deoxyadenosine; Decanoate (n-C10:0); Dodecanoate (n-C12:0); Dihydroxyacetone; D-Galacturonate; Hexadecenoate (n-C16:1); Tetradecanoate (n-C14:0); Ethanolamine; Ethanesulfonate; Ethanesulfonate; Fe2+; Folate; D-Fructose; Fumarate; D-Galactose; D-Galactarate; Reduced glutathione; D-Gluconate; D-Glucuronate; Beta-1,3/1,4-glucan (Barley, n=6, Glc beta1->3,4 Glc); Beta-1,3/1,4-glucan (Barley, n=4, Glc beta1->3,4 Glc); Glycerol 3-phosphate; D-Glyceraldehyde; Glycine betaine; Glycogen (n=1500 repeat units) (glc alpha 1,4/6 glc); Glycerol; Guanosine; Oxidized glutathione; Hydrogen peroxide; Guanine; Hydrogen sulfide; Protoheme; Hexanesulfonate; L-Histidine; 4-Hydroxyphenylacetate; Hydroquinone; Hypoxanthine; Hexanoate (n-C6:0); Taurine; Isocitrate; Isethionic acid; Isethionate; Alpha L Arabinan; Lactose; L-Lactate; Laminaribiose; Maltoheptaose; Mannobiose (beta-1,4); Mannotriose (beta-1,4); Mannotetraose; Two linked disacharide pentapeptide murein units (uncrosslinked, middle of chain); Two disacharide linked murein units, pentapeptide crosslinked tetrapeptide (A2pm->D-ala) (middle of chain); Two disacharide linked murein units, pentapeptide corsslinked tripeptide (A2pm->A2pm) (middle of chain); Three linked disacharide pentapeptide murein units (uncrosslinked, middle of chain); Three disacharide linked murein units (pentapeptide crosslinked tetrapeptide (A2pm->D-ala) tetrapeptide corsslinked tetrapeptide (A2pm->D-ala)) (middle of chain); L-Methionine; D-Mannitol; Undecaprenyl-diphospho-N-acetylmuramoyl-(N-acetylglucosamine)-L-ala-D-glu-meso-2,6-diaminopimeloyl-D-ala-D-ala; Undecaprenyl diphosphate; Methanesulfonate; NMN; Nitrite; UMP; Nitrate; Undecaprenyl diphosphate galactose-rhamnose-mannose-abequose-acetyl; Octanoate (n-C8:0); Phenylacetic acid; (R)-Pantothenate; Phosphonate; L-Prolinylglycine; Putrescine; Sulfate; Urate; Raffinose; Spermidine; Urea; D-Ribose; L-Rhamnose; Salmochelin-S4-Fe-III; Salmochelin-S4; D-Sorbitol; Shikimate; Sulfur.
Boundary reactions, extracellular space, both ways: Sulfoacetate; Thiamin; Thymine; Trehalose; Tetradecenoate (n-C14:1); Uracil; Xanthosine; Xylan (12 backbone units, 3 glcur side chain); Xylan (4 backbone units, 1 glcur side chain); Xylan (8 backbone units, 2 glcur side chain); Xylotriose; D-Xylose; Xylobiose; L-Xylulose.
Boundary reactions, cytosol, leaves the system: (2R,4S)-2-methyl-2,3,3,4-tetrahydroxytetrahydrofuran; Siroheme.